Cell Envelope Biosynthesis in Caballeronia glebae
Subsystem of EMBL GEMs Caballeronia glebae, a genome-scale metabolic model of Caballeronia glebae. It holds 115 reactions and 57 genes.
The model file names no subsystems; reactions are grouped by the subsystem or pathway that their identifiers have in BiGG, VMH, KEGG or MetaCyc, so a group may be only a fragment of its pathway.

1. 3-oxoacyl-[acyl-carrier-protein] reductase (n-C4:0) (3OAR40), EC 1.1.1.100
   Acetoacetyl-ACP + H+ + Nicotinamide adenine dinucleotide phosphate - reduced <=> (3R)-3-Hydroxyacyl-[acyl-carrier protein] + Nicotinamide adenine dinucleotide phosphate  (cytosol)
   Genes: WP_086966232.1 or WP_086968697.1 or WP_086971173.1 or WP_086971577.1 or WP_086971886.1

2. 3-hydroxyacyl-[acyl-carrier-protein] dehydratase (n-C4:0) (3HAD40), EC 4.2.1.58
   (3R)-3-Hydroxyacyl-[acyl-carrier protein] => But-2-enoyl-[acyl-carrier protein] + H2O  (cytosol)
   Genes: WP_086971307.1

3. Enoyl-[acyl-carrier-protein] reductase (NADH) (n-C4:0) (EAR40x), EC 2.3.1.-
   But-2-enoyl-[acyl-carrier protein] + H+ + Nicotinamide adenine dinucleotide - reduced => Butyryl-ACP (n-C4:0ACP) + Nicotinamide adenine dinucleotide  (cytosol)
   Genes: WP_086969112.1 or WP_086972838.1 or WP_086972983.1

4. 3-oxoacyl-[acyl-carrier-protein] synthase (n-C6:0) (3OAS60), EC 2.3.1.86
   Butyryl-ACP (n-C4:0ACP) + H+ + Malonyl-[acyl-carrier protein] => 3-Oxohexanoyl-[acyl-carrier protein] + Acyl carrier protein + CO2  (cytosol)
   Genes: WP_086964629.1 or WP_086966230.1 or WP_086966233.1 or WP_086973730.1

5. 3-oxoacyl-[acyl-carrier-protein] reductase (n-C6:0) (3OAR60), EC 2.3.1.86
   3-Oxohexanoyl-[acyl-carrier protein] + H+ + Nicotinamide adenine dinucleotide phosphate - reduced <=> (R)-3-Hydroxyhexanoyl-[acyl-carrier protein] + Nicotinamide adenine dinucleotide phosphate  (cytosol)
   Genes: WP_086966232.1 or WP_086968697.1 or WP_086971173.1 or WP_086971577.1 or WP_086971886.1

6. 3-hydroxyacyl-[acyl-carrier-protein] dehydratase (n-C6:0) (3HAD60), EC 4.2.1.59
   (R)-3-Hydroxyhexanoyl-[acyl-carrier protein] => H2O + Trans-Hex-2-enoyl-[acyl-carrier protein]  (cytosol)
   Genes: WP_086971307.1

7. Enoyl-[acyl-carrier-protein] reductase (NADH) (n-C6:0) (EAR60x), EC 2.3.1.-
   H+ + Nicotinamide adenine dinucleotide - reduced + Trans-Hex-2-enoyl-[acyl-carrier protein] => Hexanoyl-ACP (n-C6:0ACP) + Nicotinamide adenine dinucleotide  (cytosol)
   Genes: WP_086969112.1 or WP_086972838.1 or WP_086972983.1

8. 3-oxoacyl-[acyl-carrier-protein] synthase (n-C8:0) (3OAS80), EC 2.3.1.86
   H+ + Hexanoyl-ACP (n-C6:0ACP) + Malonyl-[acyl-carrier protein] => 3-Oxooctanoyl-[acyl-carrier protein] + Acyl carrier protein + CO2  (cytosol)
   Genes: WP_086964629.1 or WP_086966230.1 or WP_086966233.1 or WP_086973730.1

9. 3-oxoacyl-[acyl-carrier-protein] reductase (n-C8:0) (3OAR80), EC 2.3.1.86
   3-Oxooctanoyl-[acyl-carrier protein] + H+ + Nicotinamide adenine dinucleotide phosphate - reduced <=> (R)-3-Hydroxyoctanoyl-[acyl-carrier protein] + Nicotinamide adenine dinucleotide phosphate  (cytosol)
   Genes: WP_086966232.1 or WP_086968697.1 or WP_086971173.1 or WP_086971577.1 or WP_086971886.1

10. 3-hydroxyacyl-[acyl-carrier-protein] dehydratase (n-C8:0) (3HAD80), EC 4.2.1.59
   (R)-3-Hydroxyoctanoyl-[acyl-carrier protein] => H2O + Trans-Oct-2-enoyl-[acyl-carrier protein]  (cytosol)
   Genes: WP_086971307.1

11. Enoyl-[acyl-carrier-protein] reductase (NADH) (n-C8:0) (EAR80x), EC 2.3.1.-
   H+ + Nicotinamide adenine dinucleotide - reduced + Trans-Oct-2-enoyl-[acyl-carrier protein] => Nicotinamide adenine dinucleotide + Octanoyl-ACP (n-C8:0ACP)  (cytosol)
   Genes: WP_086969112.1 or WP_086972838.1 or WP_086972983.1

12. 3-oxoacyl-[acyl-carrier-protein] synthase (n-C10:0) (3OAS100), EC 2.3.1.86
   H+ + Malonyl-[acyl-carrier protein] + Octanoyl-ACP (n-C8:0ACP) => 3-Oxodecanoyl-[acyl-carrier protein] + Acyl carrier protein + CO2  (cytosol)
   Genes: WP_086964629.1 or WP_086966230.1 or WP_086966233.1 or WP_086973730.1

13. 3-oxoacyl-[acyl-carrier-protein] reductase (n-C10:0) (3OAR100), EC 2.3.1.86
   3-Oxodecanoyl-[acyl-carrier protein] + H+ + Nicotinamide adenine dinucleotide phosphate - reduced <=> (R)-3-Hydroxydecanoyl-[acyl-carrier protein] + Nicotinamide adenine dinucleotide phosphate  (cytosol)
   Genes: WP_086966232.1 or WP_086968697.1 or WP_086971173.1 or WP_086971577.1 or WP_086971886.1

14. 3-hydroxyacyl-[acyl-carrier-protein] dehydratase (n-C10:0) (3HAD100), EC 4.2.1.59
   (R)-3-Hydroxydecanoyl-[acyl-carrier protein] => H2O + Trans-Dec-2-enoyl-[acyl-carrier protein]  (cytosol)
   Genes: WP_086971307.1

15. Enoyl-[acyl-carrier-protein] reductase (NADH) (n-C10:0) (EAR100x), EC 2.3.1.-
   H+ + Nicotinamide adenine dinucleotide - reduced + Trans-Dec-2-enoyl-[acyl-carrier protein] => Decanoyl-ACP (n-C10:0ACP) + Nicotinamide adenine dinucleotide  (cytosol)
   Genes: WP_086969112.1 or WP_086972838.1 or WP_086972983.1

16. 3-oxoacyl-[acyl-carrier-protein] synthase (n-C12:0) (3OAS120), EC 2.3.1.86
   Decanoyl-ACP (n-C10:0ACP) + H+ + Malonyl-[acyl-carrier protein] => 3-Oxododecanoyl-[acyl-carrier protein] + Acyl carrier protein + CO2  (cytosol)
   Genes: WP_086964629.1 or WP_086966230.1 or WP_086966233.1 or WP_086973730.1

17. 3-oxoacyl-[acyl-carrier-protein] reductase (n-C12:0) (3OAR120), EC 2.3.1.86
   3-Oxododecanoyl-[acyl-carrier protein] + H+ + Nicotinamide adenine dinucleotide phosphate - reduced <=> (R)-3-Hydroxydodecanoyl-[acyl-carrier protein] + Nicotinamide adenine dinucleotide phosphate  (cytosol)
   Genes: WP_086966232.1 or WP_086968697.1 or WP_086971173.1 or WP_086971577.1 or WP_086971886.1

18. 3-hydroxyacyl-[acyl-carrier-protein] dehydratase (n-C12:0) (3HAD120), EC 4.2.1.59
   (R)-3-Hydroxydodecanoyl-[acyl-carrier protein] => H2O + Trans-Dodec-2-enoyl-[acyl-carrier protein]  (cytosol)
   Genes: WP_086971307.1

19. Enoyl-[acyl-carrier-protein] reductase (NADH) (n-C12:0) (EAR120x), EC 2.3.1.-
   H+ + Nicotinamide adenine dinucleotide - reduced + Trans-Dodec-2-enoyl-[acyl-carrier protein] => Dodecanoyl-ACP (n-C12:0ACP) + Nicotinamide adenine dinucleotide  (cytosol)
   Genes: WP_086969112.1 or WP_086972838.1 or WP_086972983.1

20. 3-oxoacyl-[acyl-carrier-protein] synthase (n-C14:0) (3OAS140), EC 2.3.1.86
   Dodecanoyl-ACP (n-C12:0ACP) + H+ + Malonyl-[acyl-carrier protein] => 3-Oxotetradecanoyl-[acyl-carrier protein] + Acyl carrier protein + CO2  (cytosol)
   Genes: WP_086964629.1 or WP_086966230.1 or WP_086966233.1 or WP_086973730.1

21. 3-oxoacyl-[acyl-carrier-protein] reductase (n-C14:0) (3OAR140), EC 2.3.1.86
   3-Oxotetradecanoyl-[acyl-carrier protein] + H+ + Nicotinamide adenine dinucleotide phosphate - reduced <=> (R)-3-Hydroxytetradecanoyl-[acyl-carrier protein] + Nicotinamide adenine dinucleotide phosphate  (cytosol)
   Genes: WP_086966232.1 or WP_086968697.1 or WP_086971173.1 or WP_086971577.1 or WP_086971886.1

22. 3-hydroxyacyl-[acyl-carrier-protein] dehydratase (n-C14:0) (3HAD140), EC 4.2.1.59
   (R)-3-Hydroxytetradecanoyl-[acyl-carrier protein] => H2O + Trans-Tetradec-2-enoyl-[acyl-carrier protein]  (cytosol)
   Genes: WP_086971307.1

23. Enoyl-[acyl-carrier-protein] reductase (NADH) (n-C14:0) (EAR140x), EC 2.3.1.-
   H+ + Nicotinamide adenine dinucleotide - reduced + Trans-Tetradec-2-enoyl-[acyl-carrier protein] => Myristoyl-ACP (n-C14:0ACP) + Nicotinamide adenine dinucleotide  (cytosol)
   Genes: WP_086969112.1 or WP_086972838.1 or WP_086972983.1

24. 3-oxoacyl-[acyl-carrier-protein] synthase (n-C16:0) (3OAS160), EC 2.3.1.86
   H+ + Malonyl-[acyl-carrier protein] + Myristoyl-ACP (n-C14:0ACP) => 3-Oxohexadecanoyl-[acyl-carrier protein] + Acyl carrier protein + CO2  (cytosol)
   Genes: WP_086964629.1 or WP_086966230.1 or WP_086966233.1 or WP_086973730.1

25. 3-oxoacyl-[acyl-carrier-protein] reductase (n-C16:0) (3OAR160), EC 2.3.1.86
   3-Oxohexadecanoyl-[acyl-carrier protein] + H+ + Nicotinamide adenine dinucleotide phosphate - reduced <=> R-3-hydroxypalmitoyl-[acyl-carrier protein] + Nicotinamide adenine dinucleotide phosphate  (cytosol)
   Genes: WP_086966232.1 or WP_086968697.1 or WP_086971173.1 or WP_086971577.1 or WP_086971886.1

26. 3-hydroxyacyl-[acyl-carrier-protein] dehydratase (n-C16:0) (3HAD160), EC 4.2.1.59
   R-3-hydroxypalmitoyl-[acyl-carrier protein] => H2O + Trans-Hexadec-2-enoyl-[acyl-carrier protein]  (cytosol)
   Genes: WP_086971307.1

27. Enoyl-[acyl-carrier-protein] reductase (NADH) (n-C16:0) (EAR160x), EC 1.3.1.9
   H+ + Nicotinamide adenine dinucleotide - reduced + Trans-Hexadec-2-enoyl-[acyl-carrier protein] => Nicotinamide adenine dinucleotide + Palmitoyl-ACP (n-C16:0ACP)  (cytosol)
   Genes: WP_086969112.1 or WP_086972838.1 or WP_086972983.1

28. 3-oxoacyl-[acyl-carrier-protein] synthase (n-C18:0) (3OAS180), EC 2.3.1.41
   H+ + Malonyl-[acyl-carrier protein] + Palmitoyl-ACP (n-C16:0ACP) => 3-Oxooctadecanoyl-[acyl-carrier protein] + Acyl carrier protein + CO2  (cytosol)
   Genes: WP_086964629.1 or WP_086966230.1 or WP_086966233.1 or WP_086973730.1

29. 3-oxoacyl-[acyl-carrier-protein] reductase (n-C18:0) (3OAR180), EC 1.1.1.100
   3-Oxooctadecanoyl-[acyl-carrier protein] + H+ + Nicotinamide adenine dinucleotide phosphate - reduced <=> (R)-3-Hydroxyoctadecanoyl-[acyl-carrier protein] + Nicotinamide adenine dinucleotide phosphate  (cytosol)
   Genes: WP_086966232.1 or WP_086968697.1 or WP_086971173.1 or WP_086971577.1 or WP_086971886.1

30. 3-hydroxyacyl-[acyl-carrier-protein] dehydratase (n-C18:0) (3HAD180), EC 4.2.1.61
   (R)-3-Hydroxyoctadecanoyl-[acyl-carrier protein] => H2O + Trans-octadec-2-enoyl-[acyl-carrier protein]  (cytosol)
   Genes: WP_086971307.1

31. Enoyl-[acyl-carrier-protein] reductase (NADH) (n-C18:0) (EAR180x), EC 1.3.1.9
   H+ + Nicotinamide adenine dinucleotide - reduced + Trans-octadec-2-enoyl-[acyl-carrier protein] => Nicotinamide adenine dinucleotide + Octadecanoyl-ACP (n-C18:0ACP)  (cytosol)
   Genes: WP_086969112.1 or WP_086972838.1 or WP_086972983.1

32. Enoyl-[acyl-carrier-protein] reductase (NADPH) (n-C18:0) (EAR180y), EC 1.3.1.10
   H+ + Nicotinamide adenine dinucleotide phosphate - reduced + Trans-octadec-2-enoyl-[acyl-carrier protein] => Nicotinamide adenine dinucleotide phosphate + Octadecanoyl-ACP (n-C18:0ACP)  (cytosol)
   Genes: WP_086969112.1 or WP_086972983.1

33. Acyl-[acyl-carrier-protein] synthetase (n-C14:0) (AACPS1), EC 6.2.1.20
   Acyl carrier protein + ATP + Tetradecanoate (n-C14:0) => AMP + Myristoyl-ACP (n-C14:0ACP) + Diphosphate  (cytosol)
   Genes: WP_086969597.1

34. Acyl-[acyl-carrier-protein] synthetase  (n-C14:1) (AACPS2), EC 6.2.1.20
   Acyl carrier protein + ATP + Tetradecenoate (n-C14:1) => AMP + Diphosphate + Cis-tetradec-7-enoyl-[acyl-carrier protein] (n-C14:1)  (cytosol)
   Genes: WP_086969597.1

35. 3-oxoacyl-[acyl-carrier-protein] synthase (n-C16:1) (3OAS161), EC 2.3.1.41
   H+ + Malonyl-[acyl-carrier protein] + Cis-tetradec-7-enoyl-[acyl-carrier protein] (n-C14:1) => 3-oxo-cis-palm-9-eoyl-[acyl-carrier protein] + Acyl carrier protein + CO2  (cytosol)
   Genes: WP_086964629.1 or WP_086966230.1 or WP_086966233.1 or WP_086973730.1

36. 3-oxoacyl-[acyl-carrier-protein] reductase (n-C16:1) (3OAR161), EC 1.1.1.100
   3-oxo-cis-palm-9-eoyl-[acyl-carrier protein] + H+ + Nicotinamide adenine dinucleotide phosphate - reduced => (R)-3-hydroxy-cis-palm-9-eoyl-[acyl-carrier protein] + Nicotinamide adenine dinucleotide phosphate  (cytosol)
   Genes: WP_086966232.1 or WP_086968697.1 or WP_086971173.1 or WP_086971577.1 or WP_086971886.1

37. 3-hydroxyacyl-[acyl-carrier-protein] dehydratase (n-C16:1) (3HAD161), EC 4.2.1.61
   (R)-3-hydroxy-cis-palm-9-eoyl-[acyl-carrier protein] => H2O + Trans-3-cis-9-palmitoleoyl-[acyl-carrier protein]  (cytosol)
   Genes: WP_086971307.1

38. Enoyl-[acyl-carrier-protein] reductase (NADH) (n-C16:1) (EAR161x), EC 1.3.1.9
   H+ + Nicotinamide adenine dinucleotide - reduced + Trans-3-cis-9-palmitoleoyl-[acyl-carrier protein] => Cis-hexadec-9-enoyl-[acyl-carrier protein] (n-C16:1) + Nicotinamide adenine dinucleotide  (cytosol)
   Genes: WP_086969112.1 or WP_086972838.1 or WP_086972983.1

39. 3-oxoacyl-[acyl-carrier-protein] synthase (n-C18:1) (3OAS181), EC 2.3.1.179
   H+ + Cis-hexadec-9-enoyl-[acyl-carrier protein] (n-C16:1) + Malonyl-[acyl-carrier protein] => 3-oxo-cis-vacc-11-enoyl-[acyl-carrier protein] + Acyl carrier protein + CO2  (cytosol)
   Genes: WP_086964629.1 or WP_086966230.1 or WP_086966233.1 or WP_086973730.1

40. 3-oxoacyl-[acyl-carrier-protein] reductase (n-C18:1) (3OAR181), EC 1.1.1.100
   3-oxo-cis-vacc-11-enoyl-[acyl-carrier protein] + H+ + Nicotinamide adenine dinucleotide phosphate - reduced => (R)-3-hydroxy-cis-vacc-11-enoyl-[acyl-carrier protein] + Nicotinamide adenine dinucleotide phosphate  (cytosol)
   Genes: WP_086966232.1 or WP_086968697.1 or WP_086971173.1 or WP_086971577.1 or WP_086971886.1

41. 3-hydroxyacyl-[acyl-carrier-protein] dehydratase (n-C18:1) (3HAD181), EC 4.2.1.61
   (R)-3-hydroxy-cis-vacc-11-enoyl-[acyl-carrier protein] => H2O + Trans-3-cis-11-vacceoyl-[acyl-carrier protein]  (cytosol)
   Genes: WP_086971307.1

42. Enoyl-[acyl-carrier-protein] reductase (NADH) (n-C18:1) (EAR181x), EC 1.3.1.9
   H+ + Nicotinamide adenine dinucleotide - reduced + Trans-3-cis-11-vacceoyl-[acyl-carrier protein] => Nicotinamide adenine dinucleotide + Cis-octadec-11-enoyl-[acyl-carrier protein] (n-C18:1)  (cytosol)
   Genes: WP_086969112.1 or WP_086972838.1 or WP_086972983.1

43. Enoyl-[acyl-carrier-protein] reductase (NADPH) (n-C18:1) (EAR181y), EC 1.3.1.10
   H+ + Nicotinamide adenine dinucleotide phosphate - reduced + Trans-3-cis-11-vacceoyl-[acyl-carrier protein] => Nicotinamide adenine dinucleotide phosphate + Cis-octadec-11-enoyl-[acyl-carrier protein] (n-C18:1)  (cytosol)
   Genes: WP_086969112.1 or WP_086972983.1

44. Acyl-[acyl-carrier-protein] synthetase  (n-C16:0) (AACPS3), EC 6.2.1.20
   Acyl carrier protein + ATP + Hexadecanoate (n-C16:0) => AMP + Palmitoyl-ACP (n-C16:0ACP) + Diphosphate  (cytosol)
   Genes: WP_086969597.1

45. Acyl-[acyl-carrier-protein] synthetase  (n-C16:1) (AACPS4)
   Acyl carrier protein + ATP + Hexadecenoate (n-C16:1) => AMP + Cis-hexadec-9-enoyl-[acyl-carrier protein] (n-C16:1) + Diphosphate  (cytosol)
   Genes: WP_086969597.1

46. Acyl-[acyl-carrier-protein] synthetase  (n-C18:1) (AACPS5)
   Acyl carrier protein + ATP + Octadecenoate (n-C18:1) => AMP + Cis-octadec-11-enoyl-[acyl-carrier protein] (n-C18:1) + Diphosphate  (cytosol)
   Genes: WP_086969597.1

47. Acyl-[acyl-carrier-protein] synthetase  (n-C18:0) (AACPS6), EC 6.2.1.20
   Acyl carrier protein + ATP + Octadecanoate (n-C18:0) => AMP + Octadecanoyl-ACP (n-C18:0ACP) + Diphosphate  (cytosol)
   Genes: WP_086969597.1

48. Acyl-[acyl-carrier-protein] synthetase  (n-C12:0) (AACPS7), EC 6.2.1.
   Acyl carrier protein + ATP + Dodecanoate (n-C12:0) => AMP + Dodecanoyl-ACP (n-C12:0ACP) + Diphosphate  (cytosol)
   Genes: WP_086969597.1

49. Acyl-[acyl-carrier-protein] synthetase  (n-C10:0) (AACPS8), EC 6.2.1.20
   Acyl carrier protein + ATP + Decanoate (n-C10:0) => AMP + Decanoyl-ACP (n-C10:0ACP) + Diphosphate  (cytosol)
   Genes: WP_086969597.1

50. Fatty-acyl-ACP hydrolase (FA100ACPHi), EC 3.1.2.21
   Decanoyl-ACP (n-C10:0ACP) + H2O => Acyl carrier protein + Decanoate (n-C10:0) + H+  (cytosol)

51. Acyl-[acyl-carrier-protein] synthetase  (n-C8:0) (AACPS9), EC 6.2.1.
   Acyl carrier protein + ATP + Octanoate (n-C8:0) => AMP + Octanoyl-ACP (n-C8:0ACP) + Diphosphate  (cytosol)
   Genes: WP_086969597.1

52. Enoyl-[acyl-carrier-protein] reductase (NADPH) (n-C16:1) (EAR161y), EC 1.3.1.10
   H+ + Nicotinamide adenine dinucleotide phosphate - reduced + Trans-3-cis-9-palmitoleoyl-[acyl-carrier protein] => Cis-hexadec-9-enoyl-[acyl-carrier protein] (n-C16:1) + Nicotinamide adenine dinucleotide phosphate  (cytosol)
   Genes: WP_086969112.1 or WP_086972983.1

53. Enoyl-[acyl-carrier-protein] reductase (NADPH) (n-C16:0) (EAR160y), EC 1.3.1.10
   H+ + Nicotinamide adenine dinucleotide phosphate - reduced + Trans-Hexadec-2-enoyl-[acyl-carrier protein] => Nicotinamide adenine dinucleotide phosphate + Palmitoyl-ACP (n-C16:0ACP)  (cytosol)
   Genes: WP_086969112.1 or WP_086972983.1

54. Enoyl-[acyl-carrier-protein] reductase (NADPH) (n-C14:0) (EAR140y), EC 2.3.1.86
   H+ + Nicotinamide adenine dinucleotide phosphate - reduced + Trans-Tetradec-2-enoyl-[acyl-carrier protein] => Myristoyl-ACP (n-C14:0ACP) + Nicotinamide adenine dinucleotide phosphate  (cytosol)
   Genes: WP_086969112.1 or WP_086972983.1

55. Enoyl-[acyl-carrier-protein] reductase (NADPH) (n-C12:0) (EAR120y), EC 2.3.1.86
   H+ + Nicotinamide adenine dinucleotide phosphate - reduced + Trans-Dodec-2-enoyl-[acyl-carrier protein] => Dodecanoyl-ACP (n-C12:0ACP) + Nicotinamide adenine dinucleotide phosphate  (cytosol)
   Genes: WP_086969112.1 or WP_086972983.1

56. Enoyl-[acyl-carrier-protein] reductase (NADPH) (n-C10:0) (EAR100y), EC 2.3.1.86
   H+ + Nicotinamide adenine dinucleotide phosphate - reduced + Trans-Dec-2-enoyl-[acyl-carrier protein] => Decanoyl-ACP (n-C10:0ACP) + Nicotinamide adenine dinucleotide phosphate  (cytosol)
   Genes: WP_086969112.1 or WP_086972983.1

57. Trans-2-decenoyl-ACP isomerase (T2DECAI)
   Trans-Dec-2-enoyl-[acyl-carrier protein] <=> Cis-dec-3-enoyl-[acyl-carrier protein] (n-C10:1)  (cytosol)

58. 3-oxoacyl-[acyl-carrier-protein] synthase (n-C12:1) (3OAS121), EC 2.3.1.41
   Cis-dec-3-enoyl-[acyl-carrier protein] (n-C10:1) + H+ + Malonyl-[acyl-carrier protein] => 3-oxo-cis-dodec-5-enoyl-[acyl-carrier protein] + Acyl carrier protein + CO2  (cytosol)
   Genes: WP_086964629.1 or WP_086966230.1 or WP_086966233.1 or WP_086973730.1

59. 3-oxoacyl-[acyl-carrier-protein] reductase (n-C12:1) (3OAR121), EC 1.1.1.100
   3-oxo-cis-dodec-5-enoyl-[acyl-carrier protein] + H+ + Nicotinamide adenine dinucleotide phosphate - reduced => (R)-3-hydroxy-cis-dodec-5-enoyl-[acyl-carrier protein] + Nicotinamide adenine dinucleotide phosphate  (cytosol)
   Genes: WP_086966232.1 or WP_086968697.1 or WP_086971173.1 or WP_086971577.1 or WP_086971886.1

60. 3-hydroxyacyl-[acyl-carrier-protein] dehydratase (n-C12:1) (3HAD121), EC 4.2.1.61
   (R)-3-hydroxy-cis-dodec-5-enoyl-[acyl-carrier protein] => H2O + Trans-3-cis-5-dodecenoyl-[acyl-carrier protein]  (cytosol)
   Genes: WP_086971307.1

61. Enoyl-[acyl-carrier-protein] reductase (NADH) (n-C12:1) (EAR121x), EC 1.3.1.9
   H+ + Nicotinamide adenine dinucleotide - reduced + Trans-3-cis-5-dodecenoyl-[acyl-carrier protein] => Cis-dodec-5-enoyl-[acyl-carrier protein] (n-C12:1) + Nicotinamide adenine dinucleotide  (cytosol)
   Genes: WP_086969112.1 or WP_086972838.1 or WP_086972983.1

62. 3-oxoacyl-[acyl-carrier-protein] synthase (n-C14:1) (3OAS141), EC 2.3.1.41
   Cis-dodec-5-enoyl-[acyl-carrier protein] (n-C12:1) + H+ + Malonyl-[acyl-carrier protein] => 3-oxo-cis-myristol-7-eoyl-[acyl-carrier protein] + Acyl carrier protein + CO2  (cytosol)
   Genes: WP_086964629.1 or WP_086966230.1 or WP_086966233.1 or WP_086973730.1

63. 3-oxoacyl-[acyl-carrier-protein] reductase (n-C14:1) (3OAR141), EC 1.1.1.100
   3-oxo-cis-myristol-7-eoyl-[acyl-carrier protein] + H+ + Nicotinamide adenine dinucleotide phosphate - reduced => (R)-3-hydroxy-cis-myristol-7-eoyl-[acyl-carrier protein] + Nicotinamide adenine dinucleotide phosphate  (cytosol)
   Genes: WP_086966232.1 or WP_086968697.1 or WP_086971173.1 or WP_086971577.1 or WP_086971886.1

64. 3-hydroxyacyl-[acyl-carrier-protein] dehydratase (n-C14:1) (3HAD141), EC 4.2.1.61
   (R)-3-hydroxy-cis-myristol-7-eoyl-[acyl-carrier protein] => H2O + Trans-3-cis-7-myristoleoyl-[acyl-carrier protein]  (cytosol)
   Genes: WP_086971307.1

65. Enoyl-[acyl-carrier-protein] reductase (NADH) (n-C14:1) (EAR141x), EC 1.3.1.9
   H+ + Nicotinamide adenine dinucleotide - reduced + Trans-3-cis-7-myristoleoyl-[acyl-carrier protein] => Nicotinamide adenine dinucleotide + Cis-tetradec-7-enoyl-[acyl-carrier protein] (n-C14:1)  (cytosol)
   Genes: WP_086969112.1 or WP_086972838.1 or WP_086972983.1

66. Enoyl-[acyl-carrier-protein] reductase (NADPH) (n-C14:1) (EAR141y), EC 1.3.1.10
   H+ + Nicotinamide adenine dinucleotide phosphate - reduced + Trans-3-cis-7-myristoleoyl-[acyl-carrier protein] => Nicotinamide adenine dinucleotide phosphate + Cis-tetradec-7-enoyl-[acyl-carrier protein] (n-C14:1)  (cytosol)
   Genes: WP_086969112.1 or WP_086972983.1

67. Enoyl-[acyl-carrier-protein] reductase (NADPH) (n-C12:1) (EAR121y), EC 1.3.1.10
   H+ + Nicotinamide adenine dinucleotide phosphate - reduced + Trans-3-cis-5-dodecenoyl-[acyl-carrier protein] => Cis-dodec-5-enoyl-[acyl-carrier protein] (n-C12:1) + Nicotinamide adenine dinucleotide phosphate  (cytosol)
   Genes: WP_086969112.1 or WP_086972983.1

68. Enoyl-[acyl-carrier-protein] reductase (NADPH) (n-C8:0) (EAR80y), EC 2.3.1.86
   H+ + Nicotinamide adenine dinucleotide phosphate - reduced + Trans-Oct-2-enoyl-[acyl-carrier protein] => Nicotinamide adenine dinucleotide phosphate + Octanoyl-ACP (n-C8:0ACP)  (cytosol)
   Genes: WP_086969112.1 or WP_086972983.1

69. Enoyl-[acyl-carrier-protein] reductase (NADPH) (n-C6:0) (EAR60y), EC 2.3.1.86
   H+ + Nicotinamide adenine dinucleotide phosphate - reduced + Trans-Hex-2-enoyl-[acyl-carrier protein] => Hexanoyl-ACP (n-C6:0ACP) + Nicotinamide adenine dinucleotide phosphate  (cytosol)
   Genes: WP_086969112.1 or WP_086972983.1

70. Enoyl-[acyl-carrier-protein] reductase (NADPH) (n-C4:0) (EAR40y), EC 2.3.1.86
   But-2-enoyl-[acyl-carrier protein] + H+ + Nicotinamide adenine dinucleotide phosphate - reduced => Butyryl-ACP (n-C4:0ACP) + Nicotinamide adenine dinucleotide phosphate  (cytosol)
   Genes: WP_086969112.1 or WP_086972983.1

71. D-alanine-D-alanine ligase (reversible) (ALAALAr), EC 6.3.2.4
   2 D-Alanine + ATP <=> ADP + D-Alanyl-D-alanine + H+ + Phosphate  (cytosol)
   Genes: WP_086973261.1

72. UDP-N-acetylmuramoyl-L-alanyl-D-glutamyl-meso-2,6-diaminopimeloyl-D-alanyl-D-alanine synthetase (UGMDDS), EC 6.3.2.10
   D-Alanyl-D-alanine + ATP + UDP-N-acetylmuramoyl-L-alanyl-D-gamma-glutamyl-meso-2,6-diaminopimelate => ADP + H+ + Phosphate + UDP-N-acetylmuramoyl-L-alanyl-D-glutamyl-meso-2,6-diaminopimeloyl-D-alanyl-D-alanine  (cytosol)
   Genes: WP_086973250.1

73. Phospho-N-acetylmuramoyl-pentapeptide-transferase (meso-2,6-diaminopimelate) (PAPPT3), EC 2.7.8.13
   Undecaprenyl phosphate + UDP-N-acetylmuramoyl-L-alanyl-D-glutamyl-meso-2,6-diaminopimeloyl-D-alanyl-D-alanine => Undecaprenyl-diphospho-N-acetylmuramoyl-L-alanyl-D-glutamyl-meso-2,6-diaminopimeloyl-D-alanyl-D-alanine + UMP  (cytosol)
   Genes: WP_086973249.1

74. UDP-N-acetylglucosamine-N-acetylmuramyl-(pentapeptide)pyrophosphoryl-undecaprenol N-acetylglucosamine transferase (UAGPT3), EC 2.4.1.227
   UDP-N-acetyl-D-glucosamine + Undecaprenyl-diphospho-N-acetylmuramoyl-L-alanyl-D-glutamyl-meso-2,6-diaminopimeloyl-D-alanyl-D-alanine => H+ + Undecaprenyl-diphospho-N-acetylmuramoyl-(N-acetylglucosamine)-L-ala-D-glu-meso-2,6-diaminopimeloyl-D-ala-D-ala + UDP  (cytosol)
   Genes: WP_086973246.1

75. Ethanolamine ammonia-lyase (ETHAAL), EC 4.3.1.7
   Ethanolamine => Acetaldehyde + Ammonium  (cytosol)
   Genes: WP_086970483.1 and WP_086970485.1

76. Fatty-acid-CoA ligase (decanoate transport via vectoral Co-A coupling) (FACOAL100t2pp)
   ATP [cytosol] + Coenzyme A [cytosol] + Decanoate (n-C10:0) [periplasm] + H+ [periplasm] => AMP [cytosol] + Decanoyl-CoA (n-C10:0CoA) [cytosol] + H+ [cytosol] + Diphosphate [cytosol]
   Genes: WP_086966366.1 or WP_086966603.1 or WP_086969080.1 or WP_086971351.1 or WP_086973258.1

77. Fatty-acid-CoA ligase (dodecanoate transport via vectoral Co-A coupling) (FACOAL120t2pp)
   ATP [cytosol] + Coenzyme A [cytosol] + Dodecanoate (n-C12:0) [periplasm] + H+ [periplasm] => AMP [cytosol] + Dodecanoyl-CoA (n-C12:0CoA) [cytosol] + H+ [cytosol] + Diphosphate [cytosol]
   Genes: WP_086966366.1 or WP_086966603.1 or WP_086969080.1 or WP_086971351.1 or WP_086973258.1

78. Fatty-acid-CoA ligase (tetradecanoate transport via vectoral Co-A coupling) (FACOAL140t2pp)
   ATP [cytosol] + Coenzyme A [cytosol] + H+ [periplasm] + Tetradecanoate (n-C14:0) [periplasm] => AMP [cytosol] + H+ [cytosol] + Diphosphate [cytosol] + Tetradecanoyl-CoA (n-C14:0CoA) [cytosol]
   Genes: WP_086966366.1 or WP_086966603.1 or WP_086969080.1 or WP_086971351.1 or WP_086973258.1

79. Fatty-acid-CoA thioesterase (tetradecanoate) (FACOAE140), EC 3.1.2.2
   H2O + Tetradecanoyl-CoA (n-C14:0CoA) => Coenzyme A + H+ + Tetradecanoate (n-C14:0)  (cytosol)
   Genes: WP_086966199.1

80. Fatty-acid-CoA ligase (tetradecenoate transport via vectoral Co-A coupling) (FACOAL141t2pp)
   ATP [cytosol] + Coenzyme A [cytosol] + H+ [periplasm] + Tetradecenoate (n-C14:1) [periplasm] => AMP [cytosol] + H+ [cytosol] + Diphosphate [cytosol] + Tetradecenoyl-CoA (n-C14:1CoA) [cytosol]
   Genes: WP_086966366.1 or WP_086966603.1 or WP_086969080.1 or WP_086973258.1

81. Fatty-acid-CoA ligase (hexadecanoate transport via vectoral Co-A coupling) (FACOAL160t2pp)
   ATP [cytosol] + Coenzyme A [cytosol] + H+ [periplasm] + Hexadecanoate (n-C16:0) [periplasm] => AMP [cytosol] + H+ [cytosol] + Palmitoyl-CoA (n-C16:0CoA) [cytosol] + Diphosphate [cytosol]
   Genes: WP_086966366.1 or WP_086966603.1 or WP_086969080.1 or WP_086971351.1 or WP_086973258.1

82. Fatty-acid-CoA thioesterase (hexadecanoate) (FACOAE160), EC 3.1.2.22
   H2O + Palmitoyl-CoA (n-C16:0CoA) => Coenzyme A + H+ + Hexadecanoate (n-C16:0)  (cytosol)
   Genes: WP_086966199.1

83. Fatty-acid-CoA ligase (hexadecenoate transport via vectoral Co-A coupling) (FACOAL161t2pp)
   ATP [cytosol] + Coenzyme A [cytosol] + H+ [periplasm] + Hexadecenoate (n-C16:1) [periplasm] => AMP [cytosol] + H+ [cytosol] + Hexadecenoyl-CoA (n-C16:1CoA) [cytosol] + Diphosphate [cytosol]
   Genes: WP_086966366.1 or WP_086966603.1 or WP_086969080.1 or WP_086973258.1

84. Fatty-acid-CoA thioesterase (hexadecenoate) (FACOAE161)
   H2O + Hexadecenoyl-CoA (n-C16:1CoA) => Coenzyme A + H+ + Hexadecenoate (n-C16:1)  (cytosol)
   Genes: WP_086966199.1

85. Fatty-acid-CoA ligase (octadecanoate transport via vectoral Co-A coupling) (FACOAL180t2pp)
   ATP [cytosol] + Coenzyme A [cytosol] + H+ [periplasm] + Octadecanoate (n-C18:0) [periplasm] => AMP [cytosol] + H+ [cytosol] + Diphosphate [cytosol] + Stearoyl-CoA (n-C18:0CoA) [cytosol]
   Genes: WP_086966366.1 or WP_086966603.1 or WP_086969080.1 or WP_086973258.1

86. Fatty-acid-CoA ligase (octadecenoate transport via vectoral Co-A coupling) (FACOAL181t2pp)
   ATP [cytosol] + Coenzyme A [cytosol] + H+ [periplasm] + Octadecenoate (n-C18:1) [periplasm] => AMP [cytosol] + H+ [cytosol] + Octadecenoyl-CoA (n-C18:1CoA) [cytosol] + Diphosphate [cytosol]
   Genes: WP_086966366.1 or WP_086966603.1 or WP_086969080.1 or WP_086973258.1

87. Fatty-acid-CoA ligase (hexanoate transport via vectoral Co-A coupling) (FACOAL60t2pp)
   ATP [cytosol] + Coenzyme A [cytosol] + H+ [periplasm] + Hexanoate (n-C6:0) [periplasm] => AMP [cytosol] + H+ [cytosol] + Hexanoyl-CoA (n-C6:0CoA) [cytosol] + Diphosphate [cytosol]
   Genes: WP_086966366.1 or WP_086966603.1 or WP_086969080.1 or WP_086971351.1 or WP_086973258.1

88. Fatty-acid-CoA ligase (octanoate transport via vectoral Co-A coupling) (FACOAL80t2pp)
   ATP [cytosol] + Coenzyme A [cytosol] + H+ [periplasm] + Octanoate (n-C8:0) [periplasm] => AMP [cytosol] + H+ [cytosol] + Octanoyl-CoA (n-C8:0CoA) [cytosol] + Diphosphate [cytosol]
   Genes: WP_086966366.1 or WP_086966603.1 or WP_086969080.1 or WP_086971351.1 or WP_086973258.1

89. Fatty-acid-CoA thioesterase (octanoate) (FACOAE80)
   H2O + Octanoyl-CoA (n-C8:0CoA) => Coenzyme A + H+ + Octanoate (n-C8:0)  (cytosol)

90. Glucosamine-1-phosphate N-acetyltransferase (G1PACT), EC 2.3.1.157
   Acetyl-CoA + D-Glucosamine 1-phosphate => N-Acetyl-D-glucosamine 1-phosphate + Coenzyme A + H+  (cytosol)
   Genes: WP_086967285.1 or WP_086971957.1

91. UDP-N-acetylglucosamine diphosphorylase (UAGDP), EC 2.7.7.23
   N-Acetyl-D-glucosamine 1-phosphate + H+ + UTP => Diphosphate + UDP-N-acetyl-D-glucosamine  (cytosol)
   Genes: WP_086967285.1 or WP_086971957.1

92. UDP-N-acetylglucosamine:undecaprenylphosphate N-acetylglucosamine -1-phosphate transferase (ACGAMT)
   UDP-N-acetyl-D-glucosamine + Undecaprenyl phosphate => UMP + Undecaprenyl diphospho N-acetyl-glucosamine  (cytosol)
   Genes: WP_086970139.1

93. UDP-N-acetylglucosamine 1-carboxyvinyltransferase (UAGCVT), EC 2.5.1.7
   Phosphoenolpyruvate + UDP-N-acetyl-D-glucosamine => Phosphate + UDP-N-acetyl-3-O-(1-carboxyvinyl)-D-glucosamine  (cytosol)
   Genes: WP_086969427.1

94. UDP-N-acetylenolpyruvoylglucosamine reductase (UAPGR), EC 1.3.1.98
   H+ + Nicotinamide adenine dinucleotide phosphate - reduced + UDP-N-acetyl-3-O-(1-carboxyvinyl)-D-glucosamine => Nicotinamide adenine dinucleotide phosphate + UDP-N-acetylmuramate  (cytosol)
   Genes: WP_086967230.1

95. UDP-N-acetylmuramoyl-L-alanine synthetase (UAMAS), EC 6.3.2.8
   L-Alanine + ATP + UDP-N-acetylmuramate => ADP + H+ + Phosphate + UDP-N-acetylmuramoyl-L-alanine  (cytosol)
   Genes: WP_086973245.1

96. UDP-N-acetylmuramoyl-L-alanyl-D-glutamate synthetase (UAMAGS), EC 6.3.2.9
   ATP + D-Glutamate + UDP-N-acetylmuramoyl-L-alanine => ADP + H+ + Phosphate + UDP-N-acetylmuramoyl-L-alanyl-D-glutamate  (cytosol)
   Genes: WP_086973248.1

97. UDP-N-acetylmuramoyl-L-alanyl-D-glutamyl-meso-2,6-diaminopimelate synthetase (UAAGDS), EC 6.3.2.13
   Meso-2,6-Diaminoheptanedioate + ATP + UDP-N-acetylmuramoyl-L-alanyl-D-glutamate => ADP + H+ + Phosphate + UDP-N-acetylmuramoyl-L-alanyl-D-gamma-glutamyl-meso-2,6-diaminopimelate  (cytosol)
   Genes: WP_086973251.1

98. Glucose-1-phosphate thymidylyltransferase (G1PTT), EC 2.7.7.24
   DTTP + D-Glucose 1-phosphate + H+ => DTDPglucose + Diphosphate  (cytosol)
   Genes: WP_086973221.1

99. DTDPglucose 4,6-dehydratase (TDPGDH), EC 4.2.1.46
   DTDPglucose => DTDP-4-dehydro-6-deoxy-D-glucose + H2O  (cytosol)
   Genes: WP_086967514.1 or WP_086968886.1 or WP_086973216.1 or WP_086973222.1 or WP_086973954.1

100. DTDP-4-dehydrorhamnose 3,5-epimerase (TDPDRE), EC 5.1.3.13
   DTDP-4-dehydro-6-deoxy-D-glucose => DTDP-4-dehydro-6-deoxy-L-mannose  (cytosol)
   Genes: WP_086973220.1

101. DTDP-4-dehydrorhamnose reductase (TDPDRR), EC 1.1.1.133
   DTDP-4-dehydro-6-deoxy-L-mannose + H+ + Nicotinamide adenine dinucleotide phosphate - reduced => DTDP-L-rhamnose + Nicotinamide adenine dinucleotide phosphate  (cytosol)
   Genes: WP_086973219.1

102. UTP-glucose-1-phosphate uridylyltransferase (irreversible) (GALUi), EC 2.7.7.9
   D-Glucose 1-phosphate + H+ + UTP => Diphosphate + UDPglucose  (cytosol)
   Genes: WP_086966315.1

103. UDPglucose 6-dehydrogenase (UDPGD), EC 1.1.1.22
   H2O + 2 Nicotinamide adenine dinucleotide + UDPglucose => 3 H+ + 2 Nicotinamide adenine dinucleotide - reduced + UDP-D-glucuronate  (cytosol)
   Genes: WP_086969898.1

104. Glutamine-fructose-6-phosphate transaminase (GF6PTA), EC 2.6.1.16
   D-Fructose 6-phosphate + L-Glutamine => D-Glucosamine 6-phosphate + L-Glutamate  (cytosol)
   Genes: WP_086971956.1 or WP_086972147.1

105. Phosphoglucosamine mutase (PGAMT), EC 5.4.2.10
   D-Glucosamine 1-phosphate <=> D-Glucosamine 6-phosphate  (cytosol)
   Genes: WP_086966273.1

106. Glutamate racemase (GLUR), EC 5.1.1.3
   D-Glutamate <=> L-Glutamate  (cytosol)
   Genes: WP_086969677.1

107. Myo-inositol 1-phosphatase (MI1PP), EC 3.1.3.25
   H2O + 1D-myo-Inositol 1-phosphate => Myo-Inositol + Phosphate  (cytosol)
   Genes: WP_086973009.1

108. Undecaprenyl-diphosphatase (UDCPDP)
   H2O + Undecaprenyl diphosphate => H+ + Phosphate + Undecaprenyl phosphate  (cytosol)
   Genes: WP_086966286.1 or WP_086967401.1 or WP_086969224.1

109. Undecaprenyl phosphate 4-amino-4-deoxy L-arabinose synthase (UPLA4NT)
   Undecaprenyl phosphate + Uridine 5''-diphospho-{beta}-4-deoxy-4-amino-L-arabinose => Undecaprenyl phosphate-4-amino-4-deoxy-L-arabinose + UDP  (cytosol)
   Genes: WP_086970011.1 or WP_086973721.1

110. Undecaprenyl-diphosphatase (periplasm) (UDCPDPex)
   H2O + Undecaprenyl diphosphate => H+ + Phosphate + Undecaprenyl phosphate  (extracellular space)
   Genes: WP_086966286.1

111. Undecaprenyl-diphosphatase (periplasm) (UDCPDPpp)
   H2O + Undecaprenyl diphosphate => H+ + Phosphate + Undecaprenyl phosphate  (periplasm)
   Genes: WP_086969224.1

112. UDPgalactopyranose mutase (UDPGALM), EC 5.4.99.9
   UDPgalactose => UDP-D-galacto-1,4-furanose  (cytosol)

113. GDP-mannose mannosyl hydrolase (GDPMNH)
   GDP-D-mannose + H2O => GDP + H+ + D-Mannose  (cytosol)
   Genes: WP_086969779.1

114. GDP-mannose phyrophosphatase (GDPMNP), EC 3.6.1.21
   GDP-D-mannose + H2O => GMP + 2 H+ + D-Mannose 1-phosphate  (cytosol)
   Genes: WP_086972757.1

115. Mannose-1-phosphate guanylyltransferase (GDP) (MAN1PT2), EC 2.7.7.22
   GDP + H+ + D-Mannose 1-phosphate => GDP-D-mannose + Phosphate  (cytosol)
   Genes: WP_086967285.1 or WP_096031439.1